Predicted complex BHLHE40-BTRC-CDC25A-CDC25B and others
Organism: Homo sapiens
Complex Portal accession: CPX-20998

Components:
- BHLHE40 (Class E basic helix-loop-helix protein 40, UniProt O14503)
- CDC25A (M-phase inducer phosphatase 1, UniProt P30304)
- CDC25B (M-phase inducer phosphatase 2, UniProt P30305)
- HIVEP2 (Transcription factor HIVEP2, UniProt P31629)
- CDC34 (Ubiquitin-conjugating enzyme E2 R1, UniProt P49427)
- EGFLAM (Pikachurin, UniProt Q63HQ2)
- ZNF704 (Zinc finger protein 704, UniProt Q6ZNC4)
- UBE2R2 (Ubiquitin-conjugating enzyme E2 R2, UniProt Q712K3)
- USP37 (Ubiquitin carboxyl-terminal hydrolase 37, UniProt Q86T82)
- TRPV6 (Transient receptor potential cation channel subfamily V member 6, UniProt Q9H1D0)
- FBXW11 (F-box/WD repeat-containing protein 11, UniProt Q9UKB1)
- BTRC (F-box/WD repeat-containing protein 1A, UniProt Q9Y297)

hu.MAP: huMAP3_07002.1
Evidence: machine learning method evidence used in automatic assertion (ECO:0008004)